AGORA2 Dorea formicigenerans ERR1204069: Fructose and mannose metabolism
Organism: Dorea formicigenerans ERR1204069
4 reactions and 5 genes.

1. D-Fructose 1-Phosphate D-Glyceraldehyde-3-Phosphate-Lyase (FBA2), EC 4.1.2.13
   D-Fructose 1-phosphate ⇌ Dihydroxyacetone phosphate + D-Glyceraldehyde  (cytosol)
   Genes: ERR1204069.contigs.RAST.CDS.315
   Rhea 30854; KEGG R02568; MetaNetX MNXR99460

2. Hexokinase (D-Fructose:ATP) (HEX7), EC 2.7.1.1, 2.7.1.4
   ATP + D-Fructose → ADP + D-Fructose 6-phosphate + H+  (cytosol)
   Genes: ERR1204069.contigs.RAST.CDS.2722 or ERR1204069.contigs.RAST.CDS.3015
   KEGG R00867; MetaNetX MNXR100614

3. Alpha-galactosidase (EC 3.2.1.22) (MANA4)
   H2O + mannotriose (beta-1,4) ⇌ D-Galactose + Melibiose  (cytosol)
   Genes: ERR1204069.contigs.RAST.CDS.1158
   MetaNetX MNXR79744

4. Phosphomannomutase (PMANM), EC 5.4.2.8
   D-Mannose 1-phosphate ⇌ D-Mannose 6-phosphate  (cytosol)
   Genes: ERR1204069.contigs.RAST.CDS.2182
   Rhea 11143; KEGG R01818; MetaNetX MNXR101729